Pathway: Folate biosynthesis - Caloramator sp. E03
KEGG pathway cale00790
Organism: Caloramator sp. E03 (Prokaryotes > Bacteria > Clostridia > Caloramator)
Derived from the reference map by orthology, which does not show that the pathway is active here.
Class: Metabolism > Metabolism of cofactors and vitamins

[Tetrahydrofolate biosynthesis, GTP => THF (module M00126, partly present)]
1) GTP => Formamidopyrimidine nucleoside triphosphate. GTP + H2O <=> Formamidopyrimidine nucleoside triphosphate (R00428, EC 3.5.4.16). Catalysed by GTP cyclohydrolase IB: FDN13_03700.
2) Formamidopyrimidine nucleoside triphosphate => 2,5-Diaminopyrimidine nucleoside triphosphate. Formamidopyrimidine nucleoside triphosphate + H2O <=> 2,5-Diaminopyrimidine nucleoside triphosphate + Formate (R05046, EC 3.5.4.16). Catalysed by GTP cyclohydrolase IB: FDN13_03700.
3) 2,5-Diaminopyrimidine nucleoside triphosphate <=> 2,5-Diamino-6-(5'-triphosphoryl-3',4'-trihydroxy-2'-oxopentyl)-amino-4-oxopyrimidine (R05048, EC 3.5.4.16). Catalysed by GTP cyclohydrolase IB: FDN13_03700.
4) 2,5-Diamino-6-(5'-triphosphoryl-3',4'-trihydroxy-2'-oxopentyl)-amino-4-oxopyrimidine => 7,8-Dihydroneopterin 3'-triphosphate. 7,8-Dihydroneopterin 3'-triphosphate + H2O <=> 2,5-Diamino-6-(5'-triphosphoryl-3',4'-trihydroxy-2'-oxopentyl)-amino-4-oxopyrimidine (R04639, EC 3.5.4.16). Catalysed by GTP cyclohydrolase IB: FDN13_03700.
5) 7,8-Dihydroneopterin 3'-triphosphate => Dihydroneopterin phosphate. Reaction R04638. No gene is listed for this step.
6) Dihydroneopterin phosphate => 7,8-Dihydroneopterin. Reaction R04621. No gene is listed for this step.
7) 7,8-Dihydroneopterin => 6-(Hydroxymethyl)-7,8-dihydropterin. 7,8-Dihydroneopterin <=> Glycolaldehyde + 6-(Hydroxymethyl)-7,8-dihydropterin (R03504, EC 4.1.2.25). Catalysed by dihydroneopterin aldolase / 2-amino-4-hydroxy-6-hydroxymethyldihydropteridine diphosphokinase: folK (FDN13_03690).
8) 6-(Hydroxymethyl)-7,8-dihydropterin => 6-Hydroxymethyl-7,8-dihydropterin diphosphate. ATP + 6-(Hydroxymethyl)-7,8-dihydropterin <=> AMP + 6-Hydroxymethyl-7,8-dihydropterin diphosphate (R03503, EC 2.7.6.3). Catalysed by 2-amino-4-hydroxy-6-hydroxymethyldihydropteridine diphosphokinase: folK.
9) From the product of step 7: 6-(Hydroxymethyl)-7,8-dihydropterin => Dihydropteroate. 6-(Hydroxymethyl)-7,8-dihydropterin + 4-Aminobenzoate <=> Dihydropteroate + H2O (R03066, EC 2.5.1.15). Catalysed by dihydropteroate synthase: folP (FDN13_03695).
10) From the product of step 8: 6-Hydroxymethyl-7,8-dihydropterin diphosphate => Dihydropteroate. 6-Hydroxymethyl-7,8-dihydropterin diphosphate + 4-Aminobenzoate <=> Diphosphate + Dihydropteroate (R03067, EC 2.5.1.15). Catalysed by dihydropteroate synthase: folP.
11) Dihydropteroate => Dihydrofolate. ATP + Dihydropteroate + L-Glutamate <=> ADP + Orthophosphate + Dihydrofolate (R02237, EC 6.3.2.12, 6.3.2.17). Catalysed by dihydrofolate synthase / folylpolyglutamate synthase: FDN13_04155.
12) Dihydrofolate <=> Tetrahydrofolate. Reaction R00936 or R00939. No gene is listed for this step.

[PreQ1 biosynthesis, GTP => 7-Aminomethyl-7-deazaguanine (module M00988, partly present)]
1) GTP => Formamidopyrimidine nucleoside triphosphate. Reaction R00428 (FDN13_03700), as in step 1 of module M00126.
2) Formamidopyrimidine nucleoside triphosphate => 2,5-Diaminopyrimidine nucleoside triphosphate. Reaction R05046 (FDN13_03700), as in step 2 of module M00126.
3) 2,5-Diaminopyrimidine nucleoside triphosphate => 2,5-Diamino-6-(5'-triphosphoryl-3',4'-trihydroxy-2'-oxopentyl)-amino-4-oxopyrimidine. Reaction R05048 (FDN13_03700), as in step 3 of module M00126.
4) 2,5-Diamino-6-(5'-triphosphoryl-3',4'-trihydroxy-2'-oxopentyl)-amino-4-oxopyrimidine => 7,8-Dihydroneopterin 3'-triphosphate. Reaction R04639 (FDN13_03700), as in step 4 of module M00126.
5) 7,8-Dihydroneopterin 3'-triphosphate => 6-Carboxy-5,6,7,8-tetrahydropterin. 7,8-Dihydroneopterin 3'-triphosphate + H2O <=> 6-Carboxy-5,6,7,8-tetrahydropterin + Acetaldehyde + Triphosphate (R09959, EC 4.1.2.50). Catalysed by 6-pyruvoyltetrahydropterin/6-carboxytetrahydropterin synthase: FDN13_03665, queD (FDN13_03705).
6) 6-Carboxy-5,6,7,8-tetrahydropterin => 7-Carboxy-7-carbaguanine. 6-Carboxy-5,6,7,8-tetrahydropterin <=> 7-Carboxy-7-carbaguanine + Ammonia (R10002, EC 4.3.99.3). Catalysed by 7-carboxy-7-deazaguanine synthase: FDN13_03660.
7) 7-Carboxy-7-carbaguanine => 7-Cyano-7-carbaguanine. 2 ATP + Ammonia + 7-Carboxy-7-carbaguanine <=> 2 AMP + 2 Diphosphate + 7-Cyano-7-carbaguanine (R09978, EC 6.3.4.20). Catalysed by 7-cyano-7-deazaguanine synthase: queC (FDN13_03670).
8) 7-Cyano-7-carbaguanine => 7-Aminomethyl-7-carbaguanine. Reaction R07605. No gene is listed for this step.

[Molybdenum cofactor biosynthesis, GTP => molybdenum cofactor (module M00880, partly present)]
1) GTP => (8S)-3',8-Cyclo-7,8-dihydroguanosine 5'-triphosphate. GTP + S-Adenosyl-L-methionine + Reduced acceptor <=> (8S)-3',8-Cyclo-7,8-dihydroguanosine 5'-triphosphate + 5'-Deoxyadenosine + L-Methionine + Acceptor (R09394, EC 4.1.99.22). Catalysed by GTP 3',8-cyclase: moaA (FDN13_10705).
2) (8S)-3',8-Cyclo-7,8-dihydroguanosine 5'-triphosphate => Precursor Z. (8S)-3',8-Cyclo-7,8-dihydroguanosine 5'-triphosphate + H2O <=> Precursor Z + Diphosphate (R11372, EC 4.6.1.17). Catalysed by cyclic pyranopterin monophosphate synthase: moaC (FDN13_10710).
3) Precursor Z => Molybdopterin. Reaction R09395. No gene is listed for this step.
4) Molybdopterin => Adenylated molybdopterin. ATP + Molybdopterin <=> Diphosphate + Adenylated molybdopterin (R09726, EC 2.7.7.75). Catalysed by molybdopterin adenylyltransferase: FDN13_10690.
5) Adenylated molybdopterin => Molybdoenzyme molybdenum cofactor. Adenylated molybdopterin + Molybdate <=> Molybdoenzyme molybdenum cofactor + AMP + H2O (R09735, EC 2.10.1.1). Catalysed by molybdopterin molybdotransferase: FDN13_10695, FDN13_10700.

[Further reactions]
* GTP => 2,5-Diamino-6-(5-phospho-D-ribosylamino)pyrimidin-4(3H)-one. GTP + 4 H2O <=> Formate + 2,5-Diamino-6-(5-phospho-D-ribosylamino)pyrimidin-4(3H)-one + 2 Orthophosphate (R00425, EC 3.5.4.25). Catalysed by 3,4-dihydroxy 2-butanone 4-phosphate synthase / GTP cyclohydrolase II: FDN13_05265.
* 7,8-Dihydroneopterin 3'-triphosphate => 6-Pyruvoyltetrahydropterin. 7,8-Dihydroneopterin 3'-triphosphate <=> 6-Pyruvoyltetrahydropterin + Triphosphate (R04286, EC 4.2.3.12). Catalysed by 6-pyruvoyltetrahydropterin/6-carboxytetrahydropterin synthase: FDN13_03665, queD.
* Tetrahydrofolate <=> THF-L-glutamate. ATP + Tetrahydrofolate + L-Glutamate <=> ADP + Orthophosphate + THF-L-glutamate (R00942, EC 6.3.2.17). Catalysed by dihydrofolate synthase / folylpolyglutamate synthase: FDN13_04155.
* Molybdoenzyme molybdenum cofactor => Cytidylyl molybdenum cofactor. Molybdoenzyme molybdenum cofactor + CTP <=> Cytidylyl molybdenum cofactor + Diphosphate (R11582, EC 2.7.7.76). Catalysed by molybdenum cofactor cytidylyltransferase: FDN13_07895.
* THF-polyglutamate <=> THF-polyglutamate. ATP + THF-polyglutamate(n) + L-Glutamate <=> ADP + Orthophosphate + THF-polyglutamate(n+1) (R04241, EC 6.3.2.17). Catalysed by dihydrofolate synthase / folylpolyglutamate synthase: FDN13_04155.

[Compounds on the reference map, across all species]
GTP; Tetrahydrofolate; 5-Phospho-alpha-D-ribose 1-diphosphate; 4-Hydroxybenzoate; Chorismate; Glycolaldehyde; Dihydrobiopterin; Tetrahydrobiopterin; Dihydrofolate; Folate; 4-Aminobenzoate; Sepiapterin; Dihydropteroate; 5,6,7,8-Tetrahydromethanopterin; 6-(Hydroxymethyl)-7,8-dihydropterin; 2,5-Diamino-6-(5-phospho-D-ribosylamino)pyrimidin-4(3H)-one; Pyrimidodiazepine; 7,8-Dihydrobiopterin; THF-polyglutamate; 6-Pyruvoyltetrahydropterin; 6-Lactoyl-5,6,7,8-tetrahydropterin; 6-Hydroxymethyl-7,8-dihydropterin diphosphate; 7,8-Dihydroneopterin; 7,8-Dihydroneopterin 3'-triphosphate; Formamidopyrimidine nucleoside triphosphate; 2,5-Diaminopyrimidine nucleoside triphosphate; Molybdopterin; Dihydroneopterin phosphate; Neopterin; 7,8-Dihydromethanopterin; 2,5-Diamino-6-(5'-triphosphoryl-3',4'-trihydroxy-2'-oxopentyl)-amino-4-oxopyrimidine; Biopterin; THF-L-glutamate; 4-Amino-4-deoxychorismate; 4a-Hydroxytetrahydrobiopterin; 7-Cyano-7-carbaguanine; 7-Aminomethyl-7-carbaguanine; Molybdoenzyme molybdenum cofactor; Precursor Z; Tetrahydrosarcinapterin; Adenylated molybdopterin; Guanylyl molybdenum cofactor; 6-Carboxy-5,6,7,8-tetrahydropterin; 7-Carboxy-7-carbaguanine; L-threo-Tetrahydrobiopterin; 4-(beta-D-Ribofuranosyl)aniline 5'-phosphate; N-[(7,8-Dihydropterin-6-yl)methyl]-4-(beta-D-ribofuranosyl)aniline 5'-phosphate; 7,8-Dihydroneopterin 2'-phosphate; 7,8-Dihydroneopterin 2',3'-cyclic phosphate; 5,6,7,8-Tetrahydromonapterin; 7,8-Dihydromonapterin; 7,8-Dihydroxanthopterin; 7,8-Dihydromonapterin 3'-triphosphate; 4-(beta-D-Ribofuranosyl)phenol 5'-phosphate; (8S)-3',8-Cyclo-7,8-dihydroguanosine 5'-triphosphate; Cytidylyl molybdenum cofactor; Thio-molybdenum cofactor; 6-(1'-Hydroxy-2'-oxopropyl)-tetrahydropterin

[Related pathways]
* Purine metabolism; Benzoate degradation; Phenylalanine, tyrosine and tryptophan biosynthesis; One carbon pool by folate; Methane metabolism
